Organism: Actinidia chinensis

Inferred computationally, by protein orthology, from the curated rice pathway; names of forms and residue numbers follow that pathway's proteins.

Steps in order:

Reaction 1: GA12+O2+alpha-ketoglutarate->GA15+CO2+succinate
Inputs: GA12 + O2 + 2OG
Outputs: GA15 + CO2 + SUCCA
Takes place in: cytosol
Where:
  GA12 = gibberellin A12
  2OG = 2-oxoglutarate(2-)
  GA15 = gibberellin A15 (diacid form)
  SUCCA = succinate(2-)
Followed by: step 2

Reaction 2: GA15+alpha-ketoglutarate+O2->GA24+succinate+CO2+H2O
Inputs: GA15 + 2OG + O2
Outputs: GA24 + SUCCA + CO2 + H2O
Takes place in: cytosol
Enzyme or catalyst: gibberellin 20-oxidase, 2-oxoglutarate-dependent dioxygenase activity (EC 1.14.11)
Where:
  GA24 = gibberellin A24
  gibberellin 20-oxidase = any of Homologues of gibberellin 2-beta-dioxygenase 7 (LOC_OS07G01340.1), CEY00_Acc23277
  Homologues of gibberellin 2-beta-dioxygenase 7 (LOC_OS07G01340.1) = any of CEY00_Acc09627, CEY00_Acc17439, CEY00_Acc21655
Followed by: step 4, step 3

Reaction 3: GA24+O2+alpha-ketoglutarate->GA9+CO2+succinate
Inputs: GA24 + O2 + 2OG
Outputs: GA9 + CO2 + SUCCA
Takes place in: cytosol
Where:
  GA9 = gibberellin A9

Reaction 4: GA24+O2+alpha-ketoglutarate->GA25+CO2+succinate
Inputs: GA24 + O2 + 2OG
Outputs: GA25 + CO2 + SUCCA
Takes place in: cytosol
Where:
  GA25 = gibberellin A25

Genes (4): CEY00_Acc09627, CEY00_Acc17439, CEY00_Acc21655, CEY00_Acc23277

Name of the pathway: Gibberellin biosynthesis I (non C-3, non C-13 hydroxylation)
Plant Reactome R-ACH-1119625; GO: gibberellin biosynthetic process (GO:0009686)

Parent pathway: Hormone signaling, transport, and metabolism